# Solute transport > primary active transport > ABC superfamily > ABC1 family > subfamily ABCD transporter

Organism: Dioscorea dumetorum
Source: MapMan bin assignment (PLAZA 5.0)

Genes assigned to this bin (9):
- DDU498G0009
- DDU556G0572
- DDU613G0129
- DDU699G0008
- DDU699G0013
- DDU707G0020
- DDU707G0029
- DDU879G0098
- DDU879G0347

Identifier: 24.1.3.1.3
Parent bin: Solute transport > primary active transport > ABC superfamily > ABC1 family
